# Phenylalanine, tyrosine and tryptophan biosynthesis - Methylomagnum ishizawai
KEGG pathway misz00400
Organism: Methylomagnum ishizawai (Prokaryotes > Bacteria > other Gammaproteobacteria > Methylomagnum)
Projected from a reference pathway through KEGG orthologs, so not all of it need apply to this organism.
Class: Metabolism > Amino acid metabolism

[Shikimate pathway, phosphoenolpyruvate + erythrose-4P => chorismate (module M00022, complete in this genome)]
1) Phosphoenolpyruvate + D-Erythrose 4-phosphate => 2-Dehydro-3-deoxy-D-arabino-heptonate 7-phosphate. Phosphoenolpyruvate + D-Erythrose 4-phosphate + H2O <=> 2-Dehydro-3-deoxy-D-arabino-heptonate 7-phosphate + Orthophosphate (R01826, EC 2.5.1.54). Catalysed by 3-deoxy-7-phosphoheptulonate synthase: aroG (MishRS11D_19710).
2) 2-Dehydro-3-deoxy-D-arabino-heptonate 7-phosphate => 3-Dehydroquinate. 2-Dehydro-3-deoxy-D-arabino-heptonate 7-phosphate <=> 3-Dehydroquinate + Orthophosphate (R03083, EC 4.2.3.4). Catalysed by 3-dehydroquinate synthase: aroB (MishRS11D_36020).
3) 3-Dehydroquinate <=> 3-Dehydroshikimate. 3-Dehydroquinate <=> 3-Dehydroshikimate + H2O (R03084, EC 4.2.1.10). Catalysed by 3-dehydroquinate dehydratase II: aroQ (MishRS11D_09700).
4) 3-Dehydroshikimate <=> Shikimate. Shikimate + NADP+ <=> 3-Dehydroshikimate + NADPH + H+ (R02413, EC 1.1.1.25). Catalysed by shikimate dehydrogenase: aroE (MishRS11D_04940).
5) Shikimate => Shikimate 3-phosphate. ATP + Shikimate <=> ADP + Shikimate 3-phosphate (R02412, EC 2.7.1.71). Catalysed by shikimate kinase: aroK (MishRS11D_36030).
6) Shikimate 3-phosphate <=> 5-O-(1-Carboxyvinyl)-3-phosphoshikimate. Phosphoenolpyruvate + Shikimate 3-phosphate <=> Orthophosphate + 5-O-(1-Carboxyvinyl)-3-phosphoshikimate (R03460, EC 2.5.1.19). Catalysed by 3-phosphoshikimate 1-carboxyvinyltransferase: MishRS11D_14770.
7) 5-O-(1-Carboxyvinyl)-3-phosphoshikimate => Chorismate. 5-O-(1-Carboxyvinyl)-3-phosphoshikimate <=> Chorismate + Orthophosphate (R01714, EC 4.2.3.5). Catalysed by chorismate synthase: aroC (MishRS11D_27450).

[Tryptophan biosynthesis, chorismate => tryptophan (module M00023, complete in this genome)]
1) Chorismate => Anthranilate. Chorismate + Ammonia <=> Anthranilate + Pyruvate + H2O (R00985, EC 4.1.3.27). Catalysed by anthranilate synthase component I: MishRS11D_36340; anthranilate synthase component II: trpG (MishRS11D_36330). Alternatively: Chorismate + L-Glutamine <=> Anthranilate + Pyruvate + L-Glutamate (R00986, EC 4.1.3.27). Catalysed by anthranilate synthase component I: MishRS11D_36340; anthranilate synthase component II: trpG.
2) Anthranilate <=> N-(5-Phospho-D-ribosyl)anthranilate. N-(5-Phospho-D-ribosyl)anthranilate + Diphosphate <=> Anthranilate + 5-Phospho-alpha-D-ribose 1-diphosphate (R01073, EC 2.4.2.18). Catalysed by anthranilate phosphoribosyltransferase: trpD (MishRS11D_36300).
3) N-(5-Phospho-D-ribosyl)anthranilate <=> 1-(2-Carboxyphenylamino)-1-deoxy-D-ribulose 5-phosphate (R03509, EC 5.3.1.24). Catalysed by phosphoribosylanthranilate isomerase: trpF (MishRS11D_24040).
4) 1-(2-Carboxyphenylamino)-1-deoxy-D-ribulose 5-phosphate <=> Indoleglycerol phosphate. 1-(2-Carboxyphenylamino)-1-deoxy-D-ribulose 5-phosphate <=> Indoleglycerol phosphate + CO2 + H2O (R03508, EC 4.1.1.48). Catalysed by indole-3-glycerol phosphate synthase: trpC (MishRS11D_36290).
5) Indoleglycerol phosphate <=> L-Tryptophan. L-Serine + Indoleglycerol phosphate <=> L-Tryptophan + D-Glyceraldehyde 3-phosphate + H2O (R02722, EC 4.2.1.20). Catalysed by tryptophan synthase alpha chain: trpA (MishRS11D_24020); tryptophan synthase beta chain: trpB (MishRS11D_24030).

[Phenylalanine biosynthesis, chorismate => phenylpyruvate => phenylalanine (module M00024, partly present)]
1) Chorismate <=> Prephenate (R01715, EC 5.4.99.5). Catalysed by chorismate mutase: pheA_1 (MishRS11D_11250); chorismate mutase / prephenate dehydratase: pheA_2 (MishRS11D_14740).
2) Prephenate => Phenylpyruvate. Prephenate <=> Phenylpyruvate + H2O + CO2 (R01373, EC 4.2.1.51). Catalysed by chorismate mutase / prephenate dehydratase: pheA_2.
3) Phenylpyruvate <=> L-Phenylalanine. L-Phenylalanine + 2-Oxoglutarate <=> Phenylpyruvate + L-Glutamate (R00694, EC 2.6.1.1, 2.6.1.9). Catalysed by aspartate aminotransferase: aspC (MishRS11D_14850); histidinol-phosphate aminotransferase: hisC1 (MishRS11D_14380), hisC2 (MishRS11D_14750).

[Tyrosine biosynthesis, chorismate => HPP => tyrosine (module M00025, partly present)]
1) Chorismate <=> Prephenate. Reaction R01715 (pheA_1, pheA_2), as in step 1 of module M00024.
2) Prephenate <=> 3-(4-Hydroxyphenyl)pyruvate. Prephenate + NAD+ <=> 3-(4-Hydroxyphenyl)pyruvate + CO2 + NADH + H+ (R01728, EC 1.3.1.12). Catalysed by prephenate dehydrogenase: MishRS11D_14760.
3) 3-(4-Hydroxyphenyl)pyruvate <=> L-Tyrosine. L-Tyrosine + 2-Oxoglutarate <=> 3-(4-Hydroxyphenyl)pyruvate + L-Glutamate (R00734, EC 2.6.1.1, 2.6.1.9). Catalysed by aspartate aminotransferase: aspC; histidinol-phosphate aminotransferase: hisC1, hisC2.

[Further reactions]
  L-Arogenate => L-Phenylalanine. L-Arogenate <=> L-Phenylalanine + H2O + CO2 (R00691, EC 4.2.1.51). Catalysed by chorismate mutase / prephenate dehydratase: pheA_2.
  Chorismate => 3-Hydroxybenzoate. Chorismate <=> 3-Hydroxybenzoate + Pyruvate (R10597, EC 4.1.3.45). Catalysed by chorismate lyase / 3-hydroxybenzoate synthase: rapK (MishRS11D_00380).
  Indoleglycerol phosphate <=> Indole. Indoleglycerol phosphate <=> Indole + D-Glyceraldehyde 3-phosphate (R02340, EC 4.2.1.20). Catalysed by tryptophan synthase alpha chain: trpA; tryptophan synthase beta chain: trpB.
  Indole => L-Tryptophan. L-Serine + Indole <=> L-Tryptophan + H2O (R00674, EC 4.2.1.20). Catalysed by tryptophan synthase alpha chain: trpA; tryptophan synthase beta chain: trpB.

[Modules complete in this genome]
  Shikimate pathway, phosphoenolpyruvate + erythrose-4P => chorismate (M00022)
  Tryptophan biosynthesis, chorismate => tryptophan (M00023)
